Glutathione metabolism in Oceanites oceanicus

Class: Sulfur metabolism. Proteins placed by automatic annotation (unreviewed entries).

Member: glutathione gamma-glutamate hydrolase (EC 3.4.19.13); gamma-glutamyltransferase (EC 2.3.2.2); leukotriene-C4 hydrolase (EC 3.4.19.14). Genes: Ggt5 (OCEOCE_R06211, A0A7K8U252)
  an S-substituted glutathione + H2O = an S-substituted L-cysteinylglycine + L-glutamate [RHEA:59468]
  an N-terminal (5-L-glutamyl)-[peptide] + an alpha-amino acid = 5-L-glutamyl amino acid + an N-terminal L-alpha-aminoacyl-[peptide] [RHEA:23904]
  glutathione + H2O = L-cysteinylglycine + L-glutamate [RHEA:28807]
  leukotriene C4 + H2O = leukotriene D4 + L-glutamate [RHEA:31563]
  S-[(2E,6E,10E)-geranylgeranyl]-L-glutathione + H2O = S-[(2E,6E,10E)-geranylgeranyl]-L-cysteinylglycine + L-glutamate [RHEA:65120]
Member: glutathione gamma-glutamate hydrolase (EC 3.4.19.13); gamma-glutamyltransferase (EC 2.3.2.2). Genes: Ggt1 (OCEOCE_R09802, A0A7K8TZV4)
  an S-substituted glutathione + H2O = an S-substituted L-cysteinylglycine + L-glutamate [RHEA:59468]
  glutathione + H2O = L-cysteinylglycine + L-glutamate [RHEA:28807]
  an N-terminal (5-L-glutamyl)-[peptide] + an alpha-amino acid = 5-L-glutamyl amino acid + an N-terminal L-alpha-aminoacyl-[peptide] [RHEA:23904]
